Organism: Paracoccus aurantiacus. Proteins placed by automatic annotation (unreviewed entries).

Sub-pathway: 1-deoxy-D-xylulose 5-phosphate from D-glyceraldehyde 3-phosphate and pyruvate
Step 1 of 1: 1-deoxy-D-xylulose-5-phosphate synthase (EC 2.2.1.7). Genes: dxs (FQV27_06065, A0A5C6S7C1)
  D-glyceraldehyde 3-phosphate + pyruvate + H(+) = 1-deoxy-D-xylulose 5-phosphate + CO2 [RHEA:12605]

Pathway: 1-deoxy-D-xylulose 5-phosphate biosynthesis (metabolic intermediate biosynthesis) in Paracoccus aurantiacus.
